# Purine metabolism - Campylobacter hominis
KEGG pathway cha00230
Organism: Campylobacter hominis (Prokaryotes > Bacteria > Campylobacterota > Campylobacter)
Derived from the reference map by orthology, which does not show that the pathway is active here.
Class: Metabolism > Nucleotide metabolism

## Guanine ribonucleotide biosynthesis, IMP => GDP,GTP (module M00050, complete in this genome)
1) IMP => Xanthosine 5'-phosphate. IMP + NAD+ + H2O <=> Xanthosine 5'-phosphate + NADH + H+ (R01130, EC 1.1.1.205). Catalysed by IMP dehydrogenase: guaB (CHAB381_0908).
2) Xanthosine 5'-phosphate => GMP. ATP + Xanthosine 5'-phosphate + Ammonia <=> AMP + Diphosphate + GMP (R01230, EC 6.3.5.2). Catalysed by GMP synthase (glutamine-hydrolysing): CHAB381_0625, CHAB381_0638. Alternatively: ATP + Xanthosine 5'-phosphate + L-Glutamine + H2O <=> AMP + Diphosphate + GMP + L-Glutamate (R01231, EC 6.3.5.2). Catalysed by GMP synthase (glutamine-hydrolysing): CHAB381_0625, CHAB381_0638.
3) GMP <=> GDP. ATP + GMP <=> ADP + GDP (R00332, EC 2.7.4.8). Catalysed by guanylate kinase: gmk (CHAB381_1251).
4) GDP <=> GTP. ATP + GDP <=> ADP + GTP (R00330, EC 2.7.4.6). Catalysed by nucleoside-diphosphate kinase: CHAB381_1488.

## Adenine ribonucleotide biosynthesis, IMP => ADP,ATP (module M00049, complete in this genome)
1) IMP => N6-(1,2-Dicarboxyethyl)-AMP. GTP + IMP + L-Aspartate <=> GDP + Orthophosphate + N6-(1,2-Dicarboxyethyl)-AMP (R01135, EC 6.3.4.4). Catalysed by adenylosuccinate synthase: purA (CHAB381_1370).
2) N6-(1,2-Dicarboxyethyl)-AMP => AMP. N6-(1,2-Dicarboxyethyl)-AMP <=> Fumarate + AMP (R01083, EC 4.3.2.2). Catalysed by adenylosuccinate lyase: purB (CHAB381_1740).
3) AMP <=> ADP. ATP + AMP <=> 2 ADP (R00127, EC 2.7.4.3). Catalysed by adenylate kinase: CHAB381_0295.
4) ADP <=> ATP. ATP + NDP <=> ADP + Nucleoside triphosphate (R00331, EC 2.7.4.6). Catalysed by nucleoside-diphosphate kinase: CHAB381_1488.

## Deoxyribonucleotide biosynthesis, ADP/GDP/CDP/UDP => dATP/dGTP/dCTP/dUTP (module M00053, complete in this genome)
1) ADP => dADP. dADP + Thioredoxin disulfide + H2O <=> Thioredoxin + ADP (R02017, EC 1.17.4.1). Catalysed by ribonucleoside-diphosphate reductase alpha chain: CHAB381_1730; ribonucleoside-diphosphate reductase beta chain: CHAB381_0195.
2) dADP <=> dATP. ATP + dADP <=> ADP + dATP (R01137, EC 2.7.4.6). Catalysed by nucleoside-diphosphate kinase: CHAB381_1488.
3) New starting compound: GDP => dGDP. dGDP + Thioredoxin disulfide + H2O <=> GDP + Thioredoxin (R02019, EC 1.17.4.1). Catalysed by ribonucleoside-diphosphate reductase alpha chain: CHAB381_1730; ribonucleoside-diphosphate reductase beta chain: CHAB381_0195.
4) dGDP <=> dGTP. ATP + dGDP <=> ADP + dGTP (R01857, EC 2.7.4.6). Catalysed by nucleoside-diphosphate kinase: CHAB381_1488.
5) New starting compound: CDP => dCDP. dCDP + Thioredoxin disulfide + H2O <=> Thioredoxin + CDP (R02024, EC 1.17.4.1). Catalysed by ribonucleoside-diphosphate reductase alpha chain: CHAB381_1730; ribonucleoside-diphosphate reductase beta chain: CHAB381_0195.
6) dCDP => dCTP. ATP + dCDP <=> ADP + dCTP (R02326, EC 2.7.4.6). Catalysed by nucleoside-diphosphate kinase: CHAB381_1488.
7) New starting compound: UDP => dUDP. dUDP + Thioredoxin disulfide + H2O <=> Thioredoxin + UDP (R02018, EC 1.17.4.1). Catalysed by ribonucleoside-diphosphate reductase alpha chain: CHAB381_1730; ribonucleoside-diphosphate reductase beta chain: CHAB381_0195.
8) dUDP => dUTP. ATP + dUDP <=> ADP + dUTP (R02331, EC 2.7.4.6). Catalysed by nucleoside-diphosphate kinase: CHAB381_1488.

## De novo purine biosynthesis, PRPP + glutamine => IMP (module M00048, partly present)
1) 5-Phospho-alpha-D-ribose 1-diphosphate + L-Glutamine => 5-Phosphoribosylamine. 5-Phosphoribosylamine + Diphosphate + L-Glutamate <=> L-Glutamine + 5-Phospho-alpha-D-ribose 1-diphosphate + H2O (R01072, EC 2.4.2.14). Catalysed by amidophosphoribosyltransferase: purF (CHAB381_1359).
2) 5-Phosphoribosylamine => 5'-Phosphoribosylglycinamide. Reaction R04144. No gene is listed for this step.
3) 5'-Phosphoribosylglycinamide => 5'-Phosphoribosyl-N-formylglycinamide. 10-Formyltetrahydrofolate + 5'-Phosphoribosylglycinamide <=> Tetrahydrofolate + 5'-Phosphoribosyl-N-formylglycinamide (R04325, EC 2.1.2.2). Catalysed by phosphoribosylglycinamide formyltransferase 1: purN (CHAB381_0021).
4) 5'-Phosphoribosyl-N-formylglycinamide => 2-(Formamido)-N1-(5'-phosphoribosyl)acetamidine. ATP + 5'-Phosphoribosyl-N-formylglycinamide + L-Glutamine + H2O <=> ADP + Orthophosphate + 2-(Formamido)-N1-(5'-phosphoribosyl)acetamidine + L-Glutamate (R04463, EC 6.3.5.3). Catalysed by phosphoribosylformylglycinamidine synthase subunit PurS: purS (CHAB381_0846); phosphoribosylformylglycinamidine synthase subunit PurQ / glutaminase: purQ (CHAB381_0845); phosphoribosylformylglycinamidine synthase subunit PurL: purL (CHAB381_0667).
5) 2-(Formamido)-N1-(5'-phosphoribosyl)acetamidine => Aminoimidazole ribotide. ATP + 2-(Formamido)-N1-(5'-phosphoribosyl)acetamidine <=> ADP + Orthophosphate + Aminoimidazole ribotide (R04208, EC 6.3.3.1). Catalysed by phosphoribosylformylglycinamidine cyclo-ligase: purM (CHAB381_0109).
6) Aminoimidazole ribotide => 5-Carboxyamino-1-(5-phospho-D-ribosyl)imidazole. Reaction R07404. No gene is listed for this step.
7) 5-Carboxyamino-1-(5-phospho-D-ribosyl)imidazole <=> 1-(5-Phospho-D-ribosyl)-5-amino-4-imidazolecarboxylate (R07405, EC 5.4.99.18). Catalysed by 5-(carboxyamino)imidazole ribonucleotide mutase: purE (CHAB381_1500).
8) 1-(5-Phospho-D-ribosyl)-5-amino-4-imidazolecarboxylate <=> 1-(5'-Phosphoribosyl)-5-amino-4-(N-succinocarboxamide)-imidazole. ATP + 1-(5-Phospho-D-ribosyl)-5-amino-4-imidazolecarboxylate + L-Aspartate <=> ADP + Orthophosphate + 1-(5'-Phosphoribosyl)-5-amino-4-(N-succinocarboxamide)-imidazole (R04591, EC 6.3.2.6). Catalysed by phosphoribosylaminoimidazole-succinocarboxamide synthase: purC (CHAB381_0847).
9) 1-(5'-Phosphoribosyl)-5-amino-4-(N-succinocarboxamide)-imidazole <=> 1-(5'-Phosphoribosyl)-5-amino-4-imidazolecarboxamide. 1-(5'-Phosphoribosyl)-5-amino-4-(N-succinocarboxamide)-imidazole <=> Fumarate + 1-(5'-Phosphoribosyl)-5-amino-4-imidazolecarboxamide (R04559, EC 4.3.2.2). Catalysed by adenylosuccinate lyase: purB.
10) 1-(5'-Phosphoribosyl)-5-amino-4-imidazolecarboxamide => 1-(5'-Phosphoribosyl)-5-formamido-4-imidazolecarboxamide. 10-Formyltetrahydrofolate + 1-(5'-Phosphoribosyl)-5-amino-4-imidazolecarboxamide <=> Tetrahydrofolate + 1-(5'-Phosphoribosyl)-5-formamido-4-imidazolecarboxamide (R04560, EC 2.1.2.3). Catalysed by phosphoribosylaminoimidazolecarboxamide formyltransferase / IMP cyclohydrolase: purH (CHAB381_0670).
11) 1-(5'-Phosphoribosyl)-5-formamido-4-imidazolecarboxamide <=> IMP. IMP + H2O <=> 1-(5'-Phosphoribosyl)-5-formamido-4-imidazolecarboxamide (R01127, EC 3.5.4.10). Catalysed by phosphoribosylaminoimidazolecarboxamide formyltransferase / IMP cyclohydrolase: purH.

## Adenine ribonucleotide degradation, AMP => Urate (module M00958, partly present)
1) AMP => IMP. Reaction R00181. No gene is listed for this step.
2) IMP => Inosine. IMP + H2O <=> Inosine + Orthophosphate (R01126, EC 3.1.3.5). Catalysed by 5'/3'-nucleotidase: surE (CHAB381_1313).
3) From the substrate of step 1: AMP => Adenosine. AMP + H2O <=> Adenosine + Orthophosphate (R00183, EC 3.1.3.5). Catalysed by 5'/3'-nucleotidase: surE.
4) Adenosine => Inosine. Adenosine + H2O <=> Inosine + Ammonia (R01560, EC 3.5.4.4). Catalysed by purine-nucleoside/S-methyl-5'-thioadenosine phosphorylase / adenosine deaminase: CHAB381_0713.
5) Inosine <=> Hypoxanthine. Inosine + Orthophosphate <=> Hypoxanthine + alpha-D-Ribose 1-phosphate (R01863, EC 2.4.2.1). Catalysed by purine-nucleoside/S-methyl-5'-thioadenosine phosphorylase / adenosine deaminase: CHAB381_0713.
6) Hypoxanthine => Xanthine. Reaction R01768 or R01769. No gene is listed for this step.
7) Xanthine => Urate. Reaction R02103 or R02107. No gene is listed for this step.

## Guanine ribonucleotide degradation, GMP => Urate (module M00959, partly present)
1) GMP => Guanosine. GMP + H2O <=> Guanosine + Orthophosphate (R01227, EC 3.1.3.5). Catalysed by 5'/3'-nucleotidase: surE.
2) Guanosine <=> Guanine. Guanosine + Orthophosphate <=> Guanine + alpha-D-Ribose 1-phosphate (R02147, EC 2.4.2.1). Catalysed by purine-nucleoside/S-methyl-5'-thioadenosine phosphorylase / adenosine deaminase: CHAB381_0713.
3) Guanine => Xanthine. Reaction R01676. No gene is listed for this step.
4) Xanthine => Urate. Reaction R02103 or R02107. No gene is listed for this step.

## Further reactions
  D-Ribose 5-phosphate => 5-Phospho-alpha-D-ribose 1-diphosphate. ATP + D-Ribose 5-phosphate <=> AMP + 5-Phospho-alpha-D-ribose 1-diphosphate (R01049, EC 2.7.6.1). Catalysed by ribose-phosphate pyrophosphokinase: CHAB381_1256.
  1-(5'-Phosphoribosyl)-5-amino-4-imidazolecarboxamide <=> 5-Amino-4-imidazolecarboxyamide. 1-(5'-Phosphoribosyl)-5-amino-4-imidazolecarboxamide + Diphosphate <=> 5-Amino-4-imidazolecarboxyamide + 5-Phospho-alpha-D-ribose 1-diphosphate (R04378, EC 2.4.2.7). Catalysed by adenine phosphoribosyltransferase: apt (CHAB381_1044).
  dAMP <=> dADP. ATP + dAMP <=> ADP + dADP (R01547, EC 2.7.4.3). Catalysed by adenylate kinase: CHAB381_0295.
  dAMP <=> Deoxyadenosine. dAMP + H2O <=> Deoxyadenosine + Orthophosphate (R02088, EC 3.1.3.5). Catalysed by 5'/3'-nucleotidase: surE.
  AMP <=> Adenine. AMP + Diphosphate <=> Adenine + 5-Phospho-alpha-D-ribose 1-diphosphate (R00190, EC 2.4.2.7). Catalysed by adenine phosphoribosyltransferase: apt.
  Adenosine <=> Adenine. Adenosine + Orthophosphate <=> Adenine + alpha-D-Ribose 1-phosphate (R01561, EC 2.4.2.1). Catalysed by purine-nucleoside/S-methyl-5'-thioadenosine phosphorylase / adenosine deaminase: CHAB381_0713.
  Xanthine => Xanthosine 5'-phosphate. Xanthosine 5'-phosphate + Diphosphate <=> Xanthine + 5-Phospho-alpha-D-ribose 1-diphosphate (R02142, EC 2.4.2.22). Catalysed by xanthine phosphoribosyltransferase: CHAB381_0833.
  Xanthosine 5'-phosphate => Xanthosine. Xanthosine 5'-phosphate + H2O <=> Xanthosine + Orthophosphate (R02719, EC 3.1.3.5). Catalysed by 5'/3'-nucleotidase: surE.
  ADP => P1,P4-Bis(5'-adenosyl)tetraphosphate. ADP + ATP <=> Orthophosphate + P1,P4-Bis(5'-adenosyl)tetraphosphate (R00126, EC 2.7.7.53). Catalysed by ATP adenylyltransferase: CHAB381_1324.
  3',5'-Cyclic AMP => AMP. 3',5'-Cyclic AMP + H2O <=> AMP (R00191, EC 3.1.4.17). Catalysed by 3',5'-cyclic-nucleotide phosphodiesterase: CHAB381_0935.
  ATP => dATP. ATP + Formate <=> dATP + CO2 + H2O (R11634, EC 1.1.98.6). Catalysed by ribonucleoside-triphosphate reductase (formate): CHAB381_0426.
  Guanine => GMP. GMP + Diphosphate <=> Guanine + 5-Phospho-alpha-D-ribose 1-diphosphate (R01229, EC 2.4.2.22). Catalysed by xanthine phosphoribosyltransferase: CHAB381_0833.
  dGTP => dGMP. dGTP + H2O <=> dGMP + Diphosphate (R01855, EC 3.6.1.-). Catalysed by XTP/dITP diphosphohydrolase: CHAB381_0009.
  dGMP <=> Deoxyguanosine. dGMP + H2O <=> Deoxyguanosine + Orthophosphate (R01968, EC 3.1.3.5). Catalysed by 5'/3'-nucleotidase: surE.
  dGMP <=> dGDP. ATP + dGMP <=> ADP + dGDP (R02090, EC 2.7.4.8). Catalysed by guanylate kinase: gmk.
  N6-Succino-2-amino-2'-deoxyadenylate => dZMP. N6-Succino-2-amino-2'-deoxyadenylate <=> dZMP + Fumarate (R12851, EC 4.3.2.2). Catalysed by adenylosuccinate lyase: purB.
  dZMP => dZDP. dZMP + ATP <=> dZDP + ADP (R12852, EC 2.7.4.8). Catalysed by guanylate kinase: gmk.
  dZDP => dZTP. dZDP + ATP <=> dZTP + ADP (R12853, EC 2.7.4.6). Catalysed by nucleoside-diphosphate kinase: CHAB381_1488.
  GTP => Guanosine 3'-diphosphate 5'-triphosphate. ATP + GTP <=> AMP + Guanosine 3'-diphosphate 5'-triphosphate (R00429, EC 2.7.6.5). Catalysed by GTP diphosphokinase / guanosine-3',5'-bis(diphosphate) 3'-diphosphatase: CHAB381_1281.
  Guanosine 3'-diphosphate 5'-triphosphate <=> Guanosine 3',5'-bis(diphosphate). Guanosine 3'-diphosphate 5'-triphosphate + H2O <=> Guanosine 3',5'-bis(diphosphate) + Orthophosphate (R03409, EC 3.6.1.11, 3.6.1.40). Catalysed by exopolyphosphatase / guanosine-5'-triphosphate,3'-diphosphate pyrophosphatase: CHAB381_0748, CHAB381_1713.
  Guanosine 3',5'-bis(diphosphate) <=> GDP. Guanosine 3',5'-bis(diphosphate) + H2O <=> GDP + Diphosphate (R00336, EC 3.1.7.2). Catalysed by GTP diphosphokinase / guanosine-3',5'-bis(diphosphate) 3'-diphosphatase: CHAB381_1281.
  3',5'-Cyclic GMP => GMP. 3',5'-Cyclic GMP + H2O <=> GMP (R01234, EC 3.1.4.17). Catalysed by 3',5'-cyclic-nucleotide phosphodiesterase: CHAB381_0935.
  GTP => dGTP. GTP + Formate <=> dGTP + CO2 + H2O (R11633, EC 1.1.98.6). Catalysed by ribonucleoside-triphosphate reductase (formate): CHAB381_0426.
  IDP <=> ITP. ATP + IDP <=> ADP + ITP (R00722, EC 2.7.4.6). Catalysed by nucleoside-diphosphate kinase: CHAB381_1488.
  ITP => IMP. ITP + H2O <=> IMP + Diphosphate (R00720, EC 3.6.1.66). Catalysed by XTP/dITP diphosphohydrolase: CHAB381_0009.
  alpha-D-Ribose 1-phosphate <=> D-Ribose 5-phosphate (R01057, EC 5.4.2.2). Catalysed by phosphomannomutase / phosphoglucomutase: CHAB381_0418.
  XTP => Xanthosine 5'-phosphate. XTP + H2O <=> Xanthosine 5'-phosphate + Diphosphate (R02720, EC 3.6.1.66). Catalysed by XTP/dITP diphosphohydrolase: CHAB381_0009.
  dIDP <=> dITP. ATP + dIDP <=> ADP + dITP (R03530, EC 2.7.4.6). Catalysed by nucleoside-diphosphate kinase: CHAB381_1488.
  dITP => 2'-Deoxyinosine 5'-phosphate. dITP + H2O <=> 2'-Deoxyinosine 5'-phosphate + Diphosphate (R03531, EC 3.6.1.66). Catalysed by XTP/dITP diphosphohydrolase: CHAB381_0009.
  2',3'-Cyclic AMP => 3'-AMP. 2',3'-Cyclic AMP + H2O <=> 3'-AMP (R03537, EC 3.1.4.16). Catalysed by 2',3'-cyclic-nucleotide 2'-phosphodiesterase: CHAB381_0467.
  3'-AMP => Adenosine. 3'-AMP + H2O <=> Adenosine + Orthophosphate (R01562, EC 3.1.3.6). Catalysed by 5'/3'-nucleotidase: surE.
  2',3'-Cyclic GMP => Guanosine 3'-phosphate. 2',3'-Cyclic GMP + H2O <=> Guanosine 3'-phosphate (R05135, EC 3.1.4.16). Catalysed by 2',3'-cyclic-nucleotide 2'-phosphodiesterase: CHAB381_0467.
  Guanosine 3'-phosphate => Guanosine. Guanosine 3'-phosphate + H2O <=> Guanosine + Orthophosphate (R02148, EC 3.1.3.6). Catalysed by 5'/3'-nucleotidase: surE.
  Adenylyl sulfate => P1,P4-Bis(5'-adenosyl)tetraphosphate. Adenylyl sulfate + ATP <=> Sulfate + P1,P4-Bis(5'-adenosyl)tetraphosphate (R01618, EC 2.7.7.53). Catalysed by ATP adenylyltransferase: CHAB381_1324.

## Modules complete in this genome
  Adenine ribonucleotide biosynthesis, IMP => ADP,ATP (M00049)
  Guanine ribonucleotide biosynthesis, IMP => GDP,GTP (M00050)
  Deoxyribonucleotide biosynthesis, ADP/GDP/CDP/UDP => dATP/dGTP/dCTP/dUTP (M00053)
  PRPP biosynthesis, ribose-5P => PRPP (M00005)
